L-kynurenine degradation in Streptomyces boncukensis

Class: Amino-acid degradation. Proteins placed by automatic annotation (unreviewed entries).

Sub-pathway: L-alanine and anthranilate from L-kynurenine
Step 1 of 1: kynureninase (EC 3.7.1.3). Genes: kynU (G5C65_15575, A0A6G4WYN4)
  L-kynurenine + H2O = anthranilate + L-alanine + H(+) [RHEA:16813]
  3-hydroxy-L-kynurenine + H2O = 3-hydroxyanthranilate + L-alanine + H(+) [RHEA:25143]
